One subsystem of AGORA2 Paludibacter propionicigenes WB4, a genome-scale metabolic model of Paludibacter propionicigenes WB4, version 2.01: 9 reactions and 6 genes.
Reactions are grouped by the subsystem they have in other AGORA2 strains.

reaction | equation | compartment | EC | gene rule | PMID
DCMP Deaminase | dCMP + H2O + H+ <=> dUMP + Ammonium | cytoplasm | 3.5.4.12 | PALPR_RS14965 | -
5-Nucleotidase (dUMP) | dUMP + H2O => Deoxyuridine + phosphate | cytoplasm | 3.1.3.5, 3.1.3.89 | PALPR_RS09205 or PALPR_RS09210 or PALPR_RS15055 | -
DUTP Diphosphatase | dUTP + H2O => dUMP + H+ + Diphosphate | cytoplasm | 3.6.1.-, 3.6.1.23, 3.6.1.9 | PALPR_RS10130 | -
5-Nucleotidase (UMP) | H2O + UMP => phosphate + Uridine | cytoplasm | 3.1.3.5 | PALPR_RS09210 or PALPR_RS09205 | -
5-Nucleotidase (dCMP) | dCMP + H2O => Deoxycytidine + phosphate | cytoplasm | 3.1.3.5, 3.1.3.89 | PALPR_RS09205 or PALPR_RS09210 | -
Deoxycytidine Deaminase | Deoxycytidine + H2O + H+ => Deoxyuridine + Ammonium | cytoplasm | 3.5.4.5 | PALPR_RS04885 | -
5-Nucleotidase (CMP) | CMP + H2O => Cytidine + phosphate | cytoplasm | 3.1.3.5, 3.1.3.91 | PALPR_RS09205 or PALPR_RS09210 | -
Cytidine Deaminase | Cytidine + H2O + H+ => Ammonium + Uridine | cytoplasm | 3.5.4.5 | PALPR_RS04885 | -
5-Nucleotidase (dTMP) | dTMP + H2O => phosphate + Thymidine | cytoplasm | 3.1.3.35, 3.1.3.5, 3.1.3.89 | PALPR_RS09205 or PALPR_RS09210 | -

Subsystem: Pyrimidine catabolism